Organism: Longispora fulva. Proteins placed by automatic annotation (unreviewed entries).

Sub-pathway: XMP from IMP
Step 1 of 1: IMP dehydrogenase (EC 1.1.1.205). Genes: guaB (IW245_006345, A0A8J7KND8)
  IMP + NAD(+) + H2O = XMP + NADH + H(+) [RHEA:11708]

Pathway: XMP biosynthesis via de novo pathway (purine metabolism) in Longispora fulva.
